Pathway: Two-component system - Streptococcus lutetiensis
KEGG pathway slu02020
Organism: Streptococcus lutetiensis (Prokaryotes > Bacteria > Bacilli > Streptococcus)
The steps and any description are KEGG's general ones. This genome's genes are matched to them by orthology.
Class: Environmental Information Processing > Signal transduction

Interactions and regulation (reference wiring, genes placed by orthology)
  Key: -> activation, -| inhibition, => induced expression, =| repressed expression, --- binding, -+- dissociation, ..> indirect effect, -/- lost interaction, ... state change.
  Orthophosphate is linked to KE3_1795 [phoR] (relation type not given)
  KE3_1795 [phoR] -> KE3_1796 [phoB1] (phosphorylation)
  Bacitracin/Ramoplanin A2/Vancomycin is linked to KE3_0482 [liaS] (relation type not given)
  KE3_0482 [liaS] -> KE3_0483 [liaR] (phosphorylation)
  KE3_0483 [liaR] => KE3_0482 [liaS]; KE3_0483 [liaR]
  KE3_1479 [vicK]/KE3_1505 [vicK] -> KE3_1506 [vicR]/KE3_1514 [vicR] (phosphorylation)
  Bacitracin is linked to the complex of KE3_0961 [braE] + KE3_0962 [braD] (relation type not given)
  KE3_1061 [ciaH]/KE3_1172 [ciaH] -| KE3_1062 [ciaR]
  KE3_1062 [ciaR] => KE3_1062 [ciaR]; KE3_1061 [ciaH]/KE3_1172 [ciaH]
  KE3_1685 [arlS] -> KE3_1686 [arlR] (phosphorylation)
  KE3_1028 [nisK] -> KE3_1030 [nisR] (phosphorylation)
  KE3_1030 [nisR] => KE3_1028 [nisK]; KE3_1030 [nisR]; KE3_1033 [nisF]; KE3_1032 [nisE]; KE3_1031 [nisG]
  KE3_0961 [braE] -> KE3_0959 [braS]
  KE3_0959 [braS] -> KE3_0960 [braR] (phosphorylation)
  KE3_0960 [braR] => KE3_0962 [braD]; KE3_0961 [braE]

Genes
  KE3_1795: two-component system, OmpR family, phosphate regulon sensor histidine kinase PhoR [K07636; EC 2.7.13.3]
  KE3_1796: phosphate regulon response regulator PhoB [K07658]
  KE3_1069: putative ABC transporter, phosphate-binding protein [K02040]
  KE3_1801: phosphate transport system substrate-binding protein [K02040]
  KE3_2047: endopeptidase DegP [K04771; EC 3.4.21.107]
  KE3_1479: hypothetical protein [K07652; EC 2.7.13.3]
  KE3_1505: TCS sensor kinase VicK [K07652; EC 2.7.13.3]
  KE3_1506: TCS response regulator VicR [K07668]
  KE3_1514: DNA-binding response regulator [K07668]
  KE3_0001: chromosomal replication initiation protein [K02313]
  KE3_0961: bacitracin export permease protein BceB [K19084]
  KE3_0962: hypothetical protein [K19083]
  KE3_0959: TCS senso kinase BceS [K19081; EC 2.7.13.3]
  KE3_0960: TCS response regulator BceR [K19082]
  KE3_1862: D-alanine--D-alanyl carrier protein ligase [K03367; EC 6.1.1.13]
  KE3_1861: DltB protein [K03739]
  KE3_1860: D-alanine--poly [K14188; EC 6.1.1.13]
  KE3_1859: DltD protein [K03740]
  KE3_1061: putative histidine kinase sensor CiaH [K14982; EC 2.7.13.3]
  KE3_1172: two-component system histidine kinase [K14982; EC 2.7.13.3]
  KE3_1062: putative response regulator CiaR [K14983]
  KE3_0229: D-alanyl-D-alanine carboxypeptidase [K07260; EC 3.4.17.14]
  KE3_0950: vancomycin B-type resistance protein VanW, putative [K18346]
  KE3_1685: CsrS [K18940; EC 2.7.13.3]
  KE3_1686: hypothetical protein [K18941]
  KE3_1028: lantibiotic biosynthesis sensor protein [K20487; EC 2.7.13.3]
  KE3_1030: two-component response regulator [K20488]
  KE3_1033: SpaF [K20490]
  KE3_1032: hypothetical protein [K20491]
  KE3_1031: hypothetical protein [K20492]
  KE3_1856: malate transporter [K11616]
  KE3_0225: competence-specific sigma factor ComX [K12296]
  KE3_0383: competence-specific sigma factor ComX [K12296]
  KE3_0080: oxalate:formate antiporter [K08177]
  KE3_0013: beta-lactamase [K01467; EC 3.5.2.6]
  KE3_0482: two-component sensor protein [K11617; EC 2.7.13.3]
  KE3_0483: two-component response regulator [K11618]
  KE3_0481: transporter [K11622]
  KE3_1612: nitrogen regulatory protein P-II [K04751]
  KE3_1820: glutamine synthetase type 1 [K01915; EC 6.3.1.2]
  KE3_0340: phosphotyrosine protein phosphatase [K25307; EC 3.1.3.48]
  KE3_1513: sensor histidine kinase
